Ethanolamine degradation in Salipiger bermudensis HTCC2601

Class: Amine and polyamine degradation. Proteins placed by automatic annotation (unreviewed entries).

Member: ethanolamine ammonia-lyase (EC 4.3.1.7). Genes: eutB (R2601_13354, Q0FRP3), eutC (R2601_13349, Q0FRP4)
  ethanolamine = acetaldehyde + NH4(+) [RHEA:15313]
